A KEGG organism pathway
Organism: Caballeronia insecticola (Prokaryotes > Bacteria > Betaproteobacteria > Caballeronia)
Derived from the reference map by orthology, which does not show that the pathway is active here.

## Genes
* BRPE64_CCDS07680: aspartate racemase [K01779; EC 5.1.1.13]

The pathway described above: Nonribosomal peptide structures - Caballeronia insecticola
KEGG pathway buo01054
Class: Metabolism > Metabolism of terpenoids and polyketides
